Pyrimidine metabolism in Eisenbergiella massiliensis (metagenomic species pangenome msp_0018)
Subsystem of Gut microbiome atlas model msp_0018, a genome-scale metabolic model of Eisenbergiella massiliensis (metagenomic species pangenome msp_0018). It holds 51 reactions.
The model file names no subsystems; reactions are grouped by the subsystem or pathway that their identifiers have in BiGG, VMH, KEGG or MetaCyc, so a group may be only a fragment of its pathway.

- H2O + UDP-glucose -> Glucose-1-phosphate + UMP in the cytosol. UDPglucose pyrophosphohydrolase (EC 3.6.1.8, 3.6.1.9, 3.6.1.45), no gene assigned.
- ATP + UMP <-> ADP + UDP in the cytosol. ATP:nucleoside-phosphate phosphotransferase (EC 2.7.4.4, 2.7.4.14, 2.7.4.22, 2.7.4.-), no gene assigned.
- H2O + UMP -> Phosphate + H+ + Uridine in the cytosol. Uridine 5'-monophosphate phosphohydrolase (EC 3.1.3.5, 3.1.3.5), no gene assigned.
- ATP + Uridine -> ADP + UMP in the cytosol. ATP:uridine 5'-phosphotransferase (EC 2.7.1.48), no gene assigned.
- H+ + Orotidylic acid <-> CO2 + UMP in the cytosol. Orotidine-5'-phosphate carboxy-lyase (EC 4.1.1.23), no gene assigned.
- UTP + Uridine -> UDP + UMP in the cytosol. UTP:uridine 5'-phosphotransferase (EC 2.7.1.48), no gene assigned.
- GTP + Uridine -> GDP + UMP in the cytosol. GTP:uridine 5'-phosphotransferase (EC 2.7.1.48), no gene assigned.
- ITP + Uridine -> IDP + UMP in the cytosol. ITP:uridine 5'-phosphotransferase (EC 2.7.1.48), no gene assigned.
- H2O + Uridine <-> Uracil + D-Ribose in the cytosol. Uridine ribohydrolase (EC 3.2.2.3, 3.2.2.8), no gene assigned.
- Uracil + PRPP -> PPi + UMP in the cytosol. UMP:pyrophosphate phosphoribosyltransferase (EC 2.4.2.9), no gene assigned.
- Phosphate + H+ + Uridine <-> Uracil + Ribose 1-phosphate in the cytosol. Uridine:orthophosphate ribosyltransferase (EC 2.4.2.2, 2.4.2.3), no gene assigned.
- Phosphate + H+ + Deoxyuridine <-> Uracil + deoxyribose-1-phosphate in the cytosol. deoxyuridine:orthophosphate 2-deoxy-D-ribosyltransferase (EC 2.4.2.1, 2.4.2.4, 2.4.2.23, 2.4.2.2), no gene assigned.
- dGTP + Uridine -> UMP + dGDP in the cytosol. dGTP:uridine 5'-phosphotransferase (EC 2.7.1.48), no gene assigned.
- Uridine + dUTP -> UMP + dUDP in the cytosol. dUTP:uridine 5'-phosphotransferase (EC 2.7.1.48), no gene assigned.
- ATP + dUMP <-> ADP + dUDP in the cytosol. ATP:dTMP phosphotransferase (EC 2.7.4.4, 2.7.4.9), no gene assigned.
- H2O + CMP <-> ribose-5-phosphate + Cytosine in the cytosol. Cytidine-5'-monophosphate phosphoribo(deoxyribo)hydrolase (EC 3.2.2.10), no gene assigned.
- H2O + H+ + Cytosine -> NH3 + Uracil in the cytosol. Cytosine aminohydrolase (EC 3.5.4.1), no gene assigned.
- H2O + CMP -> Phosphate + H+ + Cytidine in the cytosol. Cytidine-5'-monophosphate phosphohydrolase (EC 3.1.3.5, 3.1.3.5), no gene assigned.
- ATP + Cytidine -> ADP + CMP in the cytosol. ATP:cytidine 5'-phosphotransferase (EC 2.7.1.48), no gene assigned.
- UTP + Cytidine -> UDP + CMP in the cytosol. UTP:cytidine 5'-phosphotransferase (EC 2.7.1.48), no gene assigned.
- GTP + Cytidine -> GDP + CMP in the cytosol. GTP:cytidine 5'-phosphotransferase (EC 2.7.1.48), no gene assigned.
- ITP + Cytidine -> CMP + IDP in the cytosol. ITP:cytidine 5'-phosphotransferase (EC 2.7.1.48), no gene assigned.
- H2O + H+ + Cytidine -> NH3 + Uridine in the cytosol. Cytidine aminohydrolase (EC 3.5.4.5), no gene assigned.
- dGTP + Cytidine -> CMP + dGDP in the cytosol. dGTP:cytidine 5'-phosphotransferase (EC 2.7.1.48), no gene assigned.
- dUTP + Cytidine -> CMP + dUDP in the cytosol. dUTP:cytidine 5'-phosphotransferase (EC 2.7.1.48), no gene assigned.
- ATP + CMP <-> ADP + CDP in the cytosol. ATP:CMP phosphotransferase (EC 2.7.4.14), no gene assigned.
- H2O + 2 ATP + L-Glutamine + H2CO3 -> 2 ADP + Phosphate + L-Glutamate + H+ + Carbamoylphosphate in the cytosol. Carbon-dioxide:L-glutamine amido-ligase (ADP-forming, (EC 6.3.5.5), no gene assigned.
- L-Aspartate + Carbamoylphosphate -> Phosphate + 2 H+ + N-Carbamoyl-L-aspartate in the cytosol. Carbamoyl-phosphate:L-aspartate carbamoyltransferase (EC 2.1.3.2), no gene assigned.
- H2O + S-Dihydroorotate <-> H+ + N-Carbamoyl-L-aspartate in the cytosol. (S)-Dihydroorotate amidohydrolase (EC 3.5.2.3), no gene assigned.
- H2O + UppppU -> UTP + UMP in the cytosol. P1,P4-Bis(5'-nucleosyl)-tetraphosphate nucleotidohydrolase (EC 3.6.1.17), no gene assigned.
- ATP + NH3 + UTP <-> ADP + Phosphate + CTP + 2 H+ in the cytosol. UTP:ammonia ligase(ADP-forming) (EC 6.3.4.2), no gene assigned.
- H2O + CTP -> PPi + CMP in the cytosol. CTP pyrophosphohydrolase (EC 3.6.1.8), no gene assigned.
- H2O + CTP + H+ -> NH3 + UTP in the cytosol. CTP aminohydrolase (EC 3.5.4.13), no gene assigned.
- H2O + ATP + L-Glutamine + UTP -> ADP + Phosphate + L-Glutamate + CTP + 2 H+ in the cytosol. UTP:ammonia ligase(ADP-forming) (EC 6.3.4.2), no gene assigned.
- H2O + UTP -> PPi + UMP in the cytosol. Uridine triphosphate pyrophosphohydrolase (EC 3.6.1.8, 3.6.1.19), no gene assigned.
- UTP + trdrd -> H2O + dUTP + trdox in the cytosol. Ribonucleotide reductase: UTP (EC 1.17.4.2), no gene assigned.
- H2O + dUTP -> PPi + dUMP in the cytosol. dUTP nucleotidohydrolase (EC 3.6.1.19, 3.6.1.23), no gene assigned.
- H2O + dUMP -> Phosphate + H+ + Deoxyuridine in the cytosol. 5'-nucleotidase (dUMP) (EC 3.1.3.5, 3.1.3.5), no gene assigned.
- ATP + Deoxyuridine -> ADP + dUMP in the cytosol. ATP:deoxyuridine 5'-phosphotransferase (EC 2.7.1.21), no gene assigned.
- H2O + H+ + 5-Methylcytosine -> NH3 + Thymine in the cytosol. 5-Methylcytosine aminohydrolase (EC 3.5.4.1), no gene assigned.
- ATP + dTMP <-> ADP + dTDP in the cytosol. ATP:dTMP phosphotransferase (EC 2.7.4.12, 2.7.4.9), no gene assigned.
- H2O + H+ + Deoxycytidine -> NH3 + Deoxyuridine in the cytosol. Deoxycytidine aminohydrolase (EC 3.5.4.14, 3.5.4.5), no gene assigned.
- H2O + 2',3'-Cyclic UMP -> 3'-UMP in the cytosol. 2',3'-Cyclic UMP 3'-nucleotidohydrolase (EC 3.1.4.16), no gene assigned.
- H2O + 3'-UMP -> Phosphate + H+ + Uridine in the cytosol. Uridine 3'-monophosphate phosphohydrolase (EC 3.1.3.6), no gene assigned.
- H2O + 2',3'-Cyclic CMP -> 3'-CMP in the cytosol. 2',3'-Cyclic CMP 3'-nucleotidohydrolase (EC 3.1.4.16), no gene assigned.
- H2O + 3'-CMP -> Phosphate + H+ + Cytidine in the cytosol. Cytidine 3'-phosphate phosphohydrolase (EC 3.1.3.6), no gene assigned.
- NADP + trdrd -> NADPH + H+ + trdox in the cytosol. TRDR (EC 1.6.4.5, 1.8.1.9), no gene assigned.
- UDP + trdrd -> H2O + dUDP + trdox in the cytosol. 2'-Deoxyuridine 5'-diphosphate:oxidized-thioredoxin (EC 1.17.4.1), no gene assigned.
- O2 + S-Dihydroorotate -> H2O2 + Orotate in the cytosol. (S)-Dihydroorotate:oxygen oxidoreductase (EC 1.3.3.1, 1.3.99.11), no gene assigned.
- NADH + H+ + Orotate -> NAD + S-Dihydroorotate in the cytosol. (S)-Dihydroorotate:(acceptor) oxidoreductase (EC 1.3.1.14, 1.3.99.11, 1.3.3.2), no gene assigned.
- PRPP + Orotate -> PPi + Orotidylic acid in the cytosol. Orotidine-5'-phosphate:pyrophosphate phosphoribosyltransferase (EC 2.4.2.10), no gene assigned.